A KEGG organism pathway
Organism: Ruditapes philippinarum (Manila clam) (Eukaryotes > Animals > other Protostomes > Mollusks)
The steps and any description are KEGG's general ones. This genome's genes are matched to them by orthology.

[Reaction sequence 1]
1. L-Leucine <=> 4-Methyl-2-oxopentanoate. L-Leucine + 2-Oxoglutarate <=> 4-Methyl-2-oxopentanoate + L-Glutamate (R01090, EC 2.6.1.42). Catalysed by branched-chain amino acid aminotransferase: 132733840.
2. 4-Methyl-2-oxopentanoate + Enzyme N6-(lipoyl)lysine => [Dihydrolipoyllysine-residue (2-methylpropanoyl)transferase] S-(3-methylbutanoyl)dihydrolipoyllysine. 4-Methyl-2-oxopentanoate + Thiamin diphosphate <=> 3-Methyl-1-hydroxybutyl-ThPP + CO2 (R07601, EC 1.2.4.4). Catalysed by 2-oxoisovalerate dehydrogenase E1 component subunit alpha: 132722422; 2-oxoisovalerate dehydrogenase E1 component subunit beta: 132717991, 132742996. Then: 3-Methyl-1-hydroxybutyl-ThPP + Enzyme N6-(lipoyl)lysine <=> [Dihydrolipoyllysine-residue (2-methylpropanoyl)transferase] S-(3-methylbutanoyl)dihydrolipoyllysine + Thiamin diphosphate (R07602, EC 1.2.4.4). Catalysed by 2-oxoisovalerate dehydrogenase E1 component subunit alpha: 132722422; 2-oxoisovalerate dehydrogenase E1 component subunit beta: 132717991, 132742996.
3. [Dihydrolipoyllysine-residue (2-methylpropanoyl)transferase] S-(3-methylbutanoyl)dihydrolipoyllysine => 3-Methylbutanoyl-CoA + Enzyme N6-(dihydrolipoyl)lysine. 3-Methylbutanoyl-CoA + Enzyme N6-(dihydrolipoyl)lysine <=> CoA + [Dihydrolipoyllysine-residue (2-methylpropanoyl)transferase] S-(3-methylbutanoyl)dihydrolipoyllysine (R04097, EC 2.3.1.168). Catalysed by 2-oxoisovalerate dehydrogenase E2 component (dihydrolipoyl transacylase): 132755497.
4. Enzyme N6-(dihydrolipoyl)lysine => Enzyme N6-(lipoyl)lysine. Enzyme N6-(dihydrolipoyl)lysine + NAD+ <=> Enzyme N6-(lipoyl)lysine + NADH + H+ (R07618, EC 1.8.1.4). Catalysed by dihydrolipoyl dehydrogenase: 132745245.
5. From the product of step 3: 3-Methylbutanoyl-CoA => 3-Methylcrotonyl-CoA. 3-Methylbutanoyl-CoA + FAD <=> 3-Methylcrotonyl-CoA + FADH2 (R04095, EC 1.3.8.4, 1.3.8.7). Catalysed by acyl-CoA dehydrogenase: 132757451; isovaleryl-CoA dehydrogenase: 132721393.
6. 3-Methylcrotonyl-CoA => 3-Methylglutaconyl-CoA. ATP + 3-Methylcrotonyl-CoA + HCO3- <=> ADP + Orthophosphate + 3-Methylglutaconyl-CoA (R04138, EC 6.4.1.4). Catalysed by 3-methylcrotonyl-CoA carboxylase alpha subunit: 132714728; 3-methylcrotonyl-CoA carboxylase beta subunit: 132725848, 132743415, 132752931.
7. 3-Methylglutaconyl-CoA <=> (S)-3-Hydroxy-3-methylglutaryl-CoA. (S)-3-Hydroxy-3-methylglutaryl-CoA <=> 3-Methylglutaconyl-CoA + H2O (R02085, EC 4.2.1.18). Catalysed by methylglutaconyl-CoA hydratase: 132756022.
8. (S)-3-Hydroxy-3-methylglutaryl-CoA => Acetoacetate. (S)-3-Hydroxy-3-methylglutaryl-CoA <=> Acetyl-CoA + Acetoacetate (R01360, EC 4.1.3.4). Catalysed by hydroxymethylglutaryl-CoA lyase: 132724793, 132749767.

[Reaction sequence 2]
1. Propanoyl-CoA => (S)-Methylmalonyl-CoA. ATP + Propanoyl-CoA + HCO3- <=> ADP + Orthophosphate + (S)-Methylmalonyl-CoA (R01859, EC 6.4.1.3). Catalysed by propionyl-CoA carboxylase alpha subunit: 132731903; propionyl-CoA carboxylase beta subunit: 132758700.
2. (S)-Methylmalonyl-CoA <=> (R)-Methylmalonyl-CoA. (R)-Methylmalonyl-CoA <=> (S)-Methylmalonyl-CoA (R02765, EC 5.1.99.1). Catalysed by methylmalonyl-CoA/ethylmalonyl-CoA epimerase: 132717228.
3. (R)-Methylmalonyl-CoA <=> Succinyl-CoA (R00833, EC 5.4.99.2). Catalysed by methylmalonyl-CoA mutase: 132737523.

[Further reactions]
  3-Methyl-2-oxobutanoic acid + Thiamin diphosphate => 2-Methyl-1-hydroxypropyl-ThPP. 3-Methyl-2-oxobutanoic acid + Thiamin diphosphate <=> 2-Methyl-1-hydroxypropyl-ThPP + CO2 (R07599, EC 1.2.4.4). Catalysed by 2-oxoisovalerate dehydrogenase E1 component subunit alpha: 132722422; 2-oxoisovalerate dehydrogenase E1 component subunit beta: 132717991, 132742996.
  2-Methyl-1-hydroxypropyl-ThPP + Enzyme N6-(lipoyl)lysine <=> [Dihydrolipoyllysine-residue (2-methylpropanoyl)transferase] S-(2-methylpropanoyl)dihydrolipoyllysine + Thiamin diphosphate (R07600, EC 1.2.4.4). Catalysed by 2-oxoisovalerate dehydrogenase E1 component subunit alpha: 132722422; 2-oxoisovalerate dehydrogenase E1 component subunit beta: 132717991, 132742996.
  (S)-3-Methyl-2-oxopentanoic acid + Thiamin diphosphate => 2-Methyl-1-hydroxybutyl-ThPP. (S)-3-Methyl-2-oxopentanoic acid + Thiamin diphosphate <=> 2-Methyl-1-hydroxybutyl-ThPP + CO2 (R07603, EC 1.2.4.4). Catalysed by 2-oxoisovalerate dehydrogenase E1 component subunit alpha: 132722422; 2-oxoisovalerate dehydrogenase E1 component subunit beta: 132717991, 132742996.
  Enzyme N6-(lipoyl)lysine + 2-Methyl-1-hydroxybutyl-ThPP => [Dihydrolipoyllysine-residue (2-methylpropanoyl)transferase] S-(2-methylbutanoyl)dihydrolipoyllysine + Thiamin diphosphate. 2-Methyl-1-hydroxybutyl-ThPP + Enzyme N6-(lipoyl)lysine <=> [Dihydrolipoyllysine-residue (2-methylpropanoyl)transferase] S-(2-methylbutanoyl)dihydrolipoyllysine + Thiamin diphosphate (R07604, EC 1.2.4.4). Catalysed by 2-oxoisovalerate dehydrogenase E1 component subunit alpha: 132722422; 2-oxoisovalerate dehydrogenase E1 component subunit beta: 132717991, 132742996.
  [Dihydrolipoyllysine-residue (2-methylpropanoyl)transferase] S-(2-methylbutanoyl)dihydrolipoyllysine => (S)-2-Methylbutanoyl-CoA + Enzyme N6-(dihydrolipoyl)lysine. (S)-2-Methylbutanoyl-CoA + Enzyme N6-(dihydrolipoyl)lysine <=> CoA + [Dihydrolipoyllysine-residue (2-methylpropanoyl)transferase] S-(2-methylbutanoyl)dihydrolipoyllysine (R03174, EC 2.3.1.168). Catalysed by 2-oxoisovalerate dehydrogenase E2 component (dihydrolipoyl transacylase): 132755497.
  (S)-2-Methylbutanoyl-CoA => 2-Methylbut-2-enoyl-CoA. (S)-2-Methylbutanoyl-CoA + Acceptor <=> 2-Methylbut-2-enoyl-CoA + Reduced acceptor (R03172, EC 1.3.8.1, 1.3.8.5, 1.3.8.7). Catalysed by butyryl-CoA dehydrogenase: 132715791; acyl-CoA dehydrogenase: 132757451; short-chain 2-methylacyl-CoA dehydrogenase: 132749219.
  2-Methylbut-2-enoyl-CoA => (2S,3S)-3-Hydroxy-2-methylbutanoyl-CoA. (2S,3S)-3-Hydroxy-2-methylbutanoyl-CoA <=> 2-Methylbut-2-enoyl-CoA + H2O (R04204, EC 4.2.1.17). Catalysed by enoyl-CoA hydratase: 132719617; enoyl-CoA hydratase / 3-hydroxyacyl-CoA dehydrogenase / 3,2-trans-enoyl-CoA isomerase: 132751977; enoyl-CoA hydratase / long-chain 3-hydroxyacyl-CoA dehydrogenase: 132717855.
  (2S,3S)-3-Hydroxy-2-methylbutanoyl-CoA <=> 2-Methylacetoacetyl-CoA. (2S,3S)-3-Hydroxy-2-methylbutanoyl-CoA + NAD+ <=> 2-Methylacetoacetyl-CoA + NADH + H+ (R04203, EC 1.1.1.178, 1.1.1.35). Catalysed by 3-hydroxyacyl-CoA dehydrogenase: 132747108; enoyl-CoA hydratase / 3-hydroxyacyl-CoA dehydrogenase / 3,2-trans-enoyl-CoA isomerase: 132751977; 3-hydroxyacyl-CoA dehydrogenase / 3-hydroxy-2-methylbutyryl-CoA dehydrogenase: 132755698.
  2-Methylacetoacetyl-CoA => Propanoyl-CoA + Acetyl-CoA. Propanoyl-CoA + Acetyl-CoA <=> CoA + 2-Methylacetoacetyl-CoA (R00927, EC 2.3.1.16). Catalysed by acetyl-CoA acyltransferase 2: 132753139, 132754707; acetyl-CoA acyltransferase: 132717857; acetyl-CoA acyltransferase 1: 132720965.
  Acetyl-CoA <=> Acetoacetyl-CoA. 2 Acetyl-CoA <=> CoA + Acetoacetyl-CoA (R00238, EC 2.3.1.16, 2.3.1.9). Catalysed by acetyl-CoA C-acetyltransferase: 132719071, 132756593; acetyl-CoA acyltransferase 2: 132753139, 132754707; acetyl-CoA acyltransferase: 132717857; acetyl-CoA acyltransferase 1: 132720965.
  Acetyl-CoA + Acetoacetyl-CoA => (S)-3-Hydroxy-3-methylglutaryl-CoA. (S)-3-Hydroxy-3-methylglutaryl-CoA + CoA <=> Acetyl-CoA + H2O + Acetoacetyl-CoA (R01978, EC 2.3.3.10). Catalysed by hydroxymethylglutaryl-CoA synthase: 132718103, 132734364.
  [Dihydrolipoyllysine-residue (2-methylpropanoyl)transferase] S-(2-methylpropanoyl)dihydrolipoyllysine => 2-Methylpropanoyl-CoA + Enzyme N6-(dihydrolipoyl)lysine. 2-Methylpropanoyl-CoA + Enzyme N6-(dihydrolipoyl)lysine <=> CoA + [Dihydrolipoyllysine-residue (2-methylpropanoyl)transferase] S-(2-methylpropanoyl)dihydrolipoyllysine (R02662, EC 2.3.1.168). Catalysed by 2-oxoisovalerate dehydrogenase E2 component (dihydrolipoyl transacylase): 132755497.
  2-Methylpropanoyl-CoA => 2-Methylprop-2-enoyl-CoA. 2-Methylpropanoyl-CoA + Acceptor <=> 2-Methylprop-2-enoyl-CoA + Reduced acceptor (R02661, EC 1.3.8.1, 1.3.8.5, 1.3.8.7, 1.3.99.-). Catalysed by butyryl-CoA dehydrogenase: 132715791; acyl-CoA dehydrogenase: 132757451; short-chain 2-methylacyl-CoA dehydrogenase: 132749219; isobutyryl-CoA dehydrogenase: 132728860, 132760600.
  2-Methylprop-2-enoyl-CoA => (S)-3-Hydroxyisobutyryl-CoA. 2-Methylprop-2-enoyl-CoA + H2O <=> (S)-3-Hydroxyisobutyryl-CoA (R04224, EC 4.2.1.17). Catalysed by enoyl-CoA hydratase: 132719617; enoyl-CoA hydratase / 3-hydroxyacyl-CoA dehydrogenase / 3,2-trans-enoyl-CoA isomerase: 132751977; enoyl-CoA hydratase / long-chain 3-hydroxyacyl-CoA dehydrogenase: 132717855.
  (S)-3-Hydroxyisobutyryl-CoA => (S)-3-Hydroxyisobutyrate. (S)-3-Hydroxyisobutyryl-CoA + H2O <=> CoA + (S)-3-Hydroxyisobutyrate (R05064, EC 3.1.2.4). Catalysed by 3-hydroxyisobutyryl-CoA hydrolase: 132718705, 132731858.
  (S)-3-Hydroxyisobutyrate <=> (S)-Methylmalonate semialdehyde. (S)-3-Hydroxyisobutyrate + NAD+ <=> (S)-Methylmalonate semialdehyde + NADH + H+ (R05066, EC 1.1.1.31). Catalysed by 3-hydroxyisobutyrate dehydrogenase: 132722727.
  (S)-Methylmalonate semialdehyde => Methylmalonate. (S)-Methylmalonate semialdehyde + NAD+ + H2O <=> Methylmalonate + NADH + H+ (R03869, EC 1.2.1.3). Catalysed by aldehyde dehydrogenase (NAD+): 132721204, 132730707, 132737429, 132744781; aldehyde dehydrogenase family 9 member A1: 132752550; aldehyde dehydrogenase family 7 member A1: 132737852.
  Methylmalonate => (R)-Methylmalonyl-CoA. Methylmalonate + CoA + ATP <=> (R)-Methylmalonyl-CoA + AMP + Diphosphate (R03383, EC 6.2.1.-). Catalysed by malonyl-CoA/methylmalonyl-CoA synthetase: 132723298.
  3-Methylcrotonyl-CoA <=> 3-Hydroxyisovaleryl-CoA. 3-Hydroxyisovaleryl-CoA <=> 3-Methylcrotonyl-CoA + H2O (R04137, EC 4.2.1.17). Catalysed by enoyl-CoA hydratase: 132719617; enoyl-CoA hydratase / 3-hydroxyacyl-CoA dehydrogenase / 3,2-trans-enoyl-CoA isomerase: 132751977; enoyl-CoA hydratase / long-chain 3-hydroxyacyl-CoA dehydrogenase: 132717855.
  Acetoacetate <=> Acetoacetyl-CoA. Succinyl-CoA + Acetoacetate <=> Succinate + Acetoacetyl-CoA (R00410, EC 2.8.3.5). Catalysed by 3-oxoacid CoA-transferase: 132722914.
  Acetoacetate => Acetoacetyl-CoA. ATP + Acetoacetate + CoA <=> AMP + Diphosphate + Acetoacetyl-CoA (R01357, EC 6.2.1.16). Catalysed by acetoacetyl-CoA synthetase: 132755913.
  L-Valine <=> 3-Methyl-2-oxobutanoic acid. L-Valine + 2-Oxoglutarate <=> 3-Methyl-2-oxobutanoic acid + L-Glutamate (R01214, EC 2.6.1.42). Catalysed by branched-chain amino acid aminotransferase: 132733840.
  (R)-3-Amino-2-methylpropanoate <=> 2-Methyl-3-oxopropanoate. (R)-3-Amino-2-methylpropanoate + Pyruvate <=> 2-Methyl-3-oxopropanoate + L-Alanine (R02050, EC 2.6.1.40). Catalysed by alanine-glyoxylate transaminase / (R)-3-amino-2-methylpropionate-pyruvate transaminase: 132725346, 132737157.
  2-Methyl-3-oxopropanoate => Propanoyl-CoA. 2-Methyl-3-oxopropanoate + CoA + NAD+ <=> Propanoyl-CoA + CO2 + NADH + H+ (R00922, EC 1.2.1.27). Catalysed by malonate-semialdehyde dehydrogenase (acetylating) / methylmalonate-semialdehyde dehydrogenase: 132731264.
  L-Isoleucine => (S)-3-Methyl-2-oxopentanoic acid. L-Isoleucine + H2O + Oxygen <=> (S)-3-Methyl-2-oxopentanoic acid + Ammonia + Hydrogen peroxide (R02197, EC 1.4.3.2). Catalysed by L-amino-acid oxidase: 132732968, 132739731.
  L-Isoleucine <=> (S)-3-Methyl-2-oxopentanoic acid. L-Isoleucine + 2-Oxoglutarate <=> (S)-3-Methyl-2-oxopentanoic acid + L-Glutamate (R02199, EC 2.6.1.42). Catalysed by branched-chain amino acid aminotransferase: 132733840.
  L-3-Aminoisobutanoate <=> (S)-Methylmalonate semialdehyde. L-3-Aminoisobutanoate + 2-Oxoglutarate <=> (S)-Methylmalonate semialdehyde + L-Glutamate (R04188, EC 2.6.1.22). Catalysed by 4-aminobutyrate aminotransferase / (S)-3-amino-2-methylpropionate transaminase: 132729666, 132729667.

Name of this pathway: Valine, leucine and isoleucine degradation - Ruditapes philippinarum (Manila clam)
KEGG pathway rphi00280
Class: Metabolism > Amino acid metabolism

[Modules complete in this genome]
  Leucine degradation, leucine => acetoacetate + acetyl-CoA (M00036)
  Propanoyl-CoA metabolism, propanoyl-CoA => succinyl-CoA (M00741)
